Prephenate biosynthesis in Cryptococcus wingfieldii CBS 7118

Class: Metabolic intermediate biosynthesis. Proteins placed by automatic annotation (unreviewed entries).

Sub-pathway: prephenate from chorismate
Step 1 of 1: chorismate mutase (EC 5.4.99.5). Genes: L198_06183 (A0A1E3IP08)
  chorismate = prephenate [RHEA:13897]
